AGL20 targets (part 2 of 3)
Arabidopsis thaliana, PlantRegMap

Transcription factor gene: AT2G45660
Family: MIKC_MADS
Product: AGAMOUS-like 20
Method: promoter scan with the factor's binding motif, no further support

Genes with the motif in their promoter, continued:
AT2G44820, AT5G22310, AT1G14330, AT2G42170, AT3G53360, SAG21, GRP14, GLOX1, PAR2, AT4G26370, CRCK3, AAP1, AT5G45030, ALY2, AT5G25770, AT1G77910, AT1G01980, CYP71B7, AT1G01300, AT1G78990, CHX12, SCL5, CP1, CRT1, MIR831,
AT1G35780, AT5G15000, AT5G08010, AT2G23070, ALPHA DOX2, AT5G34581, AT5G05670, FBS1, NAC028, MEE44, AT3G57160, SKS2, AT3G28990, AT5G37210, SCAMP2, NTMC2T5.2, SPL3, PAH2, AT3G28900, AT4G36080, MSL4, AT1G69480, PIT1, AT2G43580, AT3G50880,
AT1G60820, ARO2, AT2G30820, SKD1, OPS, BDG1, AT3G10845, AT5G36780, AT3G51640, PGL5, AT1G53400, AT1G52855, AT5G03390, AT1G67950, AT1G27890, emb1579, CIB22, AT5G36200, NRB4, CYP709B3, AT3G29638, AT5G56020, BSK10, AT1G71900, AT5G60370,
AT4G10660, MKK2, STP11, CAD3, AT3G48420, CYP96A4, AT5G15740, CW14, AT5G14210, BT1, FRS7, EIF3G1, La2, AT2G19420, AT3G26540, GLR3.4, AT4G15010, AT5G67540, GRP18, AT4G14370, AT5G14120, AT5G03990, CHX23, AT4G10370, AT3G10610,
AT2G18180, GATL5, ARI15, AT2G28510, CAD5, UBP3, AT3G57500, ANX1, AT2G03140, AT1G35333, AT3G47200, AT1G55207, AT2G39260, AT3G60520, SIGE, AT2G34123, MEKK3, AT1G67530, AT4G25719, AHG1, PM-ANT, CEP3, AT3G48570, AT4G39865, AT3G26550,
AT5G61360, AT5G23650, VPS24.2, AT1G51400, AT4G23000, FLA18, AT5G10830, AT5G08415, AT2G37890, AT5G18590, CML42, CYCP1;1, AT5G42370, AT2G43600, AT5G66631, AT4G05470, AT1G67930, AT2G29520, RANGAP2, AT1G60400, AT5G35460, AT1G67000, MYB69, AT5G16410, CPL3,
ECA4, AT5G43740, AT1G51610, AT2G39270, AT5G02210, AT2G39430, ATK4, AT3G55230, AT5G03320, CYP705A18, DEL1, SPPL3, LOL1, NAC086, AT5G38180, UGT74D1, AT5G41400, AT2G30220, AT4G16140, AT1G53800, AT5G56840, ADS1, AT3G58580, AT4G12050, AT3G19940,
AT3G15040, AT3G03060, FLA8, AT2G16340, AT3G43240, AT3G19230, AAO3, AT4G19930, AT5G18260, AT5G19240, AT5G53310, NF-YB8, iqd32, HVA22J, AT3G56510, AT2G21235, MYA2, AT5G27290, AT4G19870, RLP30, AT1G77020, AT1G33420, GDPD3, AT2G35840, D27,
AT5G09370, AT5G11750, CXE5, AT3G17580, AT2G48075, AT5G57785, AT2G05120, AT4G17975, PP7, AT1G29290, AT1G73950, AT1G26680, CYP94B3, AT5G44350, PC-MYB1, AT3G03990, AT5G32017, CRK42, SCRM2, AT5G53635, AT1G69000, NUDT20, AT3G23970, AT4G18740, AT1G32190,
AT4G08740, AT1G11930, AT1G21660, AT1G06320, ASE2, AT2G36220, VTE5, AT3G46370, LEJ1, ABCB7, AT1G60720, CYP705A3, AT5G67455, AT4G28830, WRKY59, GUT15, AT1G10990, AT3G10900, FH, AT1G19430, AT5G41190, ELF4-L1, ACR4, AT1G79980, AT5G55880,
AT1G31310, AT1G30590, AT5G64120, AT5G36500, ETO1, ROC3, AT1G57580, AT3G57420, ARD1, AT2G39640, CPK16, AT1G77145, AT5G17540, PAL1, AT1G42440, AT3G47020, AT3G62270, AT3G14855, AT3G49790, AT4G29090, CIPK3, PIR121, AT1G43145, AT5G16060, AT4G35070,
GRF2, PNP-A, JAL23, AT1G49050, AT5G65580, AT4G16430, DMR6, AT3G24850, AT2G19870, TLP7, MLO6, CHX11, AT3G56050, TPX2, AT3G51120, LpxD1, ACX1, AT3G21100, AT5G09780, AT3G23200, AT5G01200, PAO1, AT5G53080, AT1G34440, AT3G22845,
MIOX1, AT5G52950, AT5G07170, NAC003, AT5G15060, FASS, AT3G08910, PIRL4, RGL2, OASB, DML2, ERMO2, UKL2, AT2G45030, DHNAT2, AT1G18950, AT5G06280, AT3G61560, CYP71A26, RBL3, AT1G58808, RR19, SPS2F, AT1G31790, AT3G10970,
AT1G54850, AT5G48700, PTEN1, SHL1, AT3G54680, AT1G64355, MEA, RLP1, UP6, AT1G32880, CKA2, AT5G41870, AT5G23340, AT4G03723, MYB117, AT4G39860, AT3G24093, AT1G42470, AT4G34320, AT5G16200, HEMA2, AT2G01440, PCB2, AT1G15920, PELPK1,
LOX5, AT1G63720, SHH1, ENODL10, VPS2.2, AT2G35738, AT1G54620, IRX14, AT1G04910, TCP5, AT4G11750, SMC3, AT5G03930, AT1G35900, AT2G34590, CLE9, MGP1, alpha-ADR, AT4G28706, AT1G60460, AT5G05230, MPK19, AT4G28450, SEOR1, AT2G03630,
AT2G43670, AT3G58930, AT5G12120, MTM2, BBX9, AT5G26280, AT2G47890, AT4G15160, AT2G28605, AT2G37470, NRT1.6, RPL24, RSH3, AT1G33260, HIP1, AT4G31790, F2KP, PPT1, RRP4, SOT12, AT2G25480, AT3G15900, LBD27, AT1G05860, CYP81G1,
AT1G19060, LCR26, AT1G53110, AT3G07640, AT4G05380, ARR6, AT4G35335, ATL5, ZAR1, AT1G70590, AT4G36640, VGT1, AT4G37080, AT5G10570, AT5G37474, AT1G09440, U2AF35B, GA2OX4, AT3G45940, AT3G13062, PYL1, ERF11, AT5G24205, CYCA3;2, AT1G22520,
AT1G48150, AT3G02890, AT2G07739, Cand7, LARP1c, AT5G62800, ETL1, AT5G22930, IMPA-5, ATCG00010, GPAT9, AT3G62010, AT3G13898, AT4G13550, AT3G50040, ACA8, UBC3, AT5G45469, TOC159, AT1G26620, AT3G26370, AT5G06755, MMZ1, AT1G67105, BBX29,
AT5G20860, AT3G56600, AT2G19780, AT2G46150, TAR2, AT1G64050, AT2G15555, AT1G62840, AT5G55560, AT5G06550, AT3G29036, AT1G63820, ACS1, AT5G24740, AT2G43465, ARGAH2, RIN4, ARI1, AT2G26450, AT3G53330, RALFL10, ADF10, ISPD, AT2G40230, AT3G27570,
UMAMIT16-psi, AT5G24450, CPK25, LBD23, AT1G29420, AT2G04850, AT1G17285, U6acat, AT5G59490, AT3G11165, IAA10, AT2G11626, AT3G07568, RABA3, AT4G13110, ABIL3, BAM4, AT2G22440, AT5G62510, LST8-1, AT5G43150, AT1G14800, 2-Cys Prx B, AT1G71870, MMP,
HDG4, AT3G25716, KAN3, AT4G25790, AT1G04930, AT5G58400, TBL7, AT3G13190, RUS4, UNE4, AT5G38270, CPK32, BPM3, AT2G18670, GSL8, AT3G28440, AT1G14650, AT1G57765, AT3G05936, AT4G19340, AT4G24275, AT1G23960, DREB26, NSH5, CYCB1;4,
CBF1, AT2G25200, AT1G78450, AT1G33670, AT3G53294, PGR7, AT5G44040, MIR160b, AT2G38580, AT2G25780, CUTA, AT4G17990, OST1, AT1G47340, AT1G33970, AT5G61997, AT1G78620, AT5G19920, AT5G42895, BIM3, AT1G15030, AT2G35637, AT1G63170, LRX3, TED6,
AT1G66530, RKP, AT1G32385, MSRB4, TPP, AT3G60770, AT4G11790, PHB4, AT2G19210, AT1G67160, AT4G16470, RUS1, AT2G05370, AT5G17970, AT5G20700, LEP, AT5G24880, PIN6, AT1G07470, ATL2, ILR2, PLA2-ALPHA, AT2G47960, AT4G14810, AT2G35742,
FDM2, PSS1, AMT1;5, AT1G64295, AT4G10970, AT3G16510, RP2, CDC25, MIR165b, AT1G73230, PBS3, ABCG27, AT2G41930, AT3G15590, ATG8D, TAF6B, EXO70H6, WAV2, AT5G06360, AT3G14172, MAP65-2, AT5G64850, CYP706A6, AT1G76550, JR1,
AT1G04645, AT1G09750, AT3G54980, AT5G35560, AT5G28630, PAH1, PUT5, ENODL17, AT5G60990, AGD2, ATML1, AT4G23880, AT3G26390, CNX2, NP2, AT4G02400, AT1G76810, AT1G62370, AT5G35470, ABH1, SKL1, AT1G48100, PSB29, AT2G39620, AT2G40660,
AT5G24220, AT3G20240, AT1G60070, AT4G25710, AT1G18290, AT2G24960, AT3G46800, ARGOS, AT5G41280, AT3G13900, AT5G24340, AT5G01990, UBC5, AT1G33265, AT1G29520, ACS5, AT3G19235, AT5G25050, AT5G08305, AT3G21295, ASL5, CYCA1;1, AT1G13680, HDA05, AT1G72852,
AT3G11600, AT3G18760, AT5G02940, AT1G48360, SUC5, AT5G36430, AT1G19450, CRA1, CYP81D1, AT1G10690, AT3G10912, AT3G52640, MGT3, AT5G37520, GAUT4, AT3G26010, WRKY51, HDG3, RBCS2B, AT2G29310, TBL37, EMB2770, MED31, AT1G03920, VAD1,
AT5G16010, GRF11, WRKY38, AT1G71410, NAT8, PKP-BETA1, MYB97, AT1G72780, AT1G27620, ATCG01140, AT5G02540, AT2G07280, AT3G42390, ECT5, RBP47C', AT2G31335, NOV, AT5G16680, MIR824, AT3G13040, AT3G42130, AT4G35120, AT1G12330, AT5G02050, AT5G52650,
KCS19, AT3G08810, SAUR23, AT1G69090, LOG5, TTN10, CCR4, AT1G66475, AT5G16240, LHCA2, AT4G37810, AT1G50280, GPP1, AT1G60060, AT2G30060, AT1G05700, AT2G01210, SAR1B, RLP57, AT3G09380, AT1G17230, AT3G22270, AT1G54095, UBC10, SR34a,
PPME1, AT3G57890, ATAF2, AT3G57958, AT4G14905, AT2G25510, AT1G13920, AT4G38040, CB5-A, AT3G24670, ATI1, FUR1, AT3G61160, AT5G66815, AT3G13061, TOPP9, AT1G22403, AT4G38520, PRMT11, G3Pp3, AT5G51400, OCT4, AT1G75370, QQT2, AT2G23060,
AT3G45850, AT4G38825, NAC017, AT3G04640, AT1G48730, AT1G76510, CYP71A14, UBP18, AT4G16980, AT1G15620, ABCG18, AT3G43990, AT1G06137, MAP2B, AT3G57360, AT5G37560, AT5G18770, AT1G50620, AT4G30250, AT1G65810, APP1, UMAMIT37, DSPTP1, AT4G20840, CRF11,
HMGB1, GT18, AT5G18340, AT5G01230, AT2G40590, AT3G51710, FLOT1, AT5G01670, AT2G32788, AT4G38340, AT5G22100, AT5G64130, AT1G16220, PBE1, DD11, ETR1, BES1, AT1G35410, AT4G17760, THY-2, LBA1, FLS6, AT1G06170, DES-1-LIKE, AT4G26770,
AT1G07860, FRS5, AT3G60238, AT3G61480, AT3G06868, AT5G28210, HTA11, AT3G19120, AT5G54950, AT1G78850, AUF1, AT1G56085, ABCI5, LBD26, AT1G16950, AGL51, CYP707A1, AT3G11100, PID, AT5G42190, AT2G04910, AT2G43386, AT2G36300, AT4G38330, AT5G15820,
CLC-A, AT3G59800, AT1G50530, GNA1, MCT1, KEA6, AT3G51110, TT12, AT4G25835, GRP5, AT3G18952, AT3G18210, ASE1, AT2G07798, AT2G13950, NDP1, TBL35, AT4G32780, CAMS1, AT3G48120, AT3G02560, MAF3, AT1G67120, REF6, RALF1,
AT4G32020, UGT76C2, JLO, AT5G02505, ChlAKR, YLS8, TRM19, AT4G35837, AT5G10080, AT4G35750, AT3G21465, MYB20, SMO2-2, AT4G34880, AT4G22520, AT5G42200, AT4G29560, AT3G45570, AT2G21390, AT1G25420, AT1G11170, AT1G52343, AT2G43210, AT5G43200, AT3G53370,
AT1G26880, PR5K, GPAT1, CDC45, AT4G02580, AT2G02030, AT1G19680, AGD8, AT3G16660, FHY1, ATSBT5.2, AOC4, GRP20, AT1G15540, PFT1, ERF14, AT5G22150, AT3G21000, AT1G03010, AT5G22780, PP2-B10, ABCG12, AT2G37680, AT5G22050, MSL9,
AT3G23760, AT3G44755, ALPHA-SNAP2, AT3G01490, ATE1, AT3G13480, AT5G60930, ABCB16, AT1G68980, MIR828, AT1G33770, AT5G17660, AT1G53100, WNK10, AT4G02090, AT2G36030, AT1G02816, GT2, CRK37, NAC019, AT1G51820, AT3G54570, MIR830, WIH2, AT2G25460,
AVA-P1, AT5G22340, PHT1;4, AT5G47330, BGLU12, AT4G33100, AT1G74280, AT1G60590, AT4G28770, AT5G36340, AT2G15580, UGT76E11, XTH5, AT5G64100, TED4, TRX-M4, AT2G46915, PKL, MIR162a, AT3G50123, IAA6, AT3G23900, AT2G43540, AT4G17480, RABA4a,
XTH26, AT2G03000, MOS2, AT4G19160, RALFL11, AT3G07290, Hrd1A, MIR393b, TPPE, ATGLR1.2, AT3G59740, DD18, LCR24, ATPUP13, AT1G05670, AT4G25315, AT5G67000, EMB1467, AT1G65510, AT4G11690, AT1G11050, AT4G17453, BZIP17, GF14 PHI, AT1G68400,
MPK11, AT1G66430, HIPP27, NF-YA8, AT1G78190, AT2G17300, AT1G62301, AT3G57110, AT4G03950, BPM5, AT2G27410, AT2G40200, AT2G04037, AT3G27520, AT2G31050, SRS, AT4G25290, SGS3, PUP3, WNK3, AT3G16850, AT3G03970, ATBRXL2, AT3G54630, AT5G05480,
IPT7, PEN3, AT1G43040, PUB26, DEP, AT1G02620, HOL1, TTL2, JAZ5, scpl17, CHX6B, AT1G65760, SR30, AT5G42250, AT3G51660, AT1G77620, AT1G52220, HSFA6A, CPK24, PTAC17, AT3G52040, AT4G12840, COBL7, AT3G46300, emb2738,
LYC, LCL1, AT3G12150, ABCC4, AT3G44783, ACR6, ERD2, AT3G56810, E12A11, AT5G46270, AT5G15680, AT2G37980, AT2G40510, AT3G06700, AT5G39790, AT3G49990, AT2G24285, AT2G18680, AT5G63020, AT1G20065, AT1G07400, MKK6, AT5G28931, VAMP728, AT5G56440,
AT3G11180, PUM13, AT2G16580, BGLU15, AT2G22220, AT5G27860, IBR10, AT3G06660, AT4G05497, AT3G52072, AT5G48490, AT3G02120, VHA-E2, DRP3B, 4CL8, AT2G36680, HDG7, AT3G04920, CYP81F2, NADK1, PRL, AT5G25990, AT1G65160, AT1G78410, AT1G14260,
RHF2A, HHP1, EBF1, AT4G39420, ycf4, AT5G53900, NAC049, EMB3108, AT5G18180, SWA1, AT5G59760, SAUR63, AT3G01010, AT1G24290, AT5G52680, AT2G32070, AT1G70020, AT1G06540, MDA1, AT3G12180, AT5G44850, AT3G22410, XI-I, AT1G35490, RBCS3B,
GLC, CTL2, AT5G19580, UGT84A2, RALFL34, AT4G14272, NAC010, AT1G53285, AT5G23410, AT3G61900, AT5G35690, AT3G18450, AT5G24870, AT4G26730, SKIP16, AT4G26650, GGR, AT1G73460, AT1G44780, ftsh3, AT5G28450, AT3G17770, AT4G40000, AT5G45510, AT5G46871,
EXT6, AT1G62045, AT3G44170, AT5G67640, AT5G61350, AT4G27652, AT4G27220, AT3G05060, AT1G23150, AT2G13690, AT1G42710, AT2G13770, LKP2, AT5G59960, AT3G45830, MYB112, AT1G31935, CIP111, ABCB22, COR413IM1, AT1G79740, HSFB4, AT4G25180, AT4G30470, IBM1,
AT5G51140, AT1G74130, AT5G03230, AT4G16090, AT2G41960, AT3G50850, ATMPK8, AT5G25625, AT5G56610, AT1G30060, AT3G57460, PEX1, AT3G46720, AT4G28890, ATCTH, WRKY7, ENP, RGXT3, AT5G08720, DFL1, ERF104, TRX1, AT2G23171, AT5G24840, SNL3,
AT2G05830, AT2G30940, AT4G03470, PME7, AT1G77500, AT1G58590, AT4G38690, AT3G13130, AT5G11325, AT2G16190, SAC52, GATA12, CPK34, GSTU12, HLL, NPL41, AT4G15765, ARV1, LRR XI-23, ALMT12, AT5G43245, OCT5, LPPgamma, AT3G14320, AT4G37608,
AT5G19860, SAP7, PIRL8, AT1G25370, AT3G57030, OCT1, RLP22, AT2G16760, AT2G46375, NAMT1, RSZ22a, AT1G06730, AT5G07420, AT3G08620, AT1G53345, BGLU18, SEF, CYP72A14, AT2G21830, NAC005, p24delta5, PUM7, AT5G58820, AT5G24430, PRE1,
AT1G66360, AT5G24318, CRK5, AT2G27500, AT1G09980, PUM17, NPY4, CRK27, FOLB2, CYP710A4, AT3G12320, PUM22, CYP71B5, IDH-IV, UTR6, EXPA9, AT2G31220, AT3G22470, AT1G32740, AT3G17350, AT1G18940, AT1G74770, AT2G19700, AT2G47090, AT3G01130,
AT5G48900, AT2G20400, AT5G25590, TIM, AT1G61190, AT3G22104, CPK9, HB-1, AT1G08750, AT1G24320, CDC20.4, AT2G35920, AT1G44810, AT4G16450, PRA1.E, AT3G49220, AT5G07152, AT1G58225, BOP2, AT2G29880, AT3G47680, RLP19, AT3G15080, AT2G47670, AT3G28780,
TIM23-1, AT3G16940, AT5G09430, AT2G35730, EIP9, AT4G33230, AT1G62914, TAT7, AT1G63057, AT4G34300, AT1G80360, AT2G24990, AT4G05370, AT4G17440, AT1G55475, GH3.3, GBF1, AT2G10921, EYE, AT1G60610, AT2G38430, AT3G03980, PAC, AT3G13857, BNQ3,
AT5G25800, GIP1, AT5G21378, AT1G71760, AT5G40720, AT5G61340, AT4G11000, AT1G08110, AT1G23070, AT1G14205, GLN1;4, ATG18H, AT5G38220, BETA-TIP, AT5G48310, Tic20-I, AT3G25545, AT2G47100, AT3G28820, ARI7, AT5G10680, SHV3, AT2G25870, AT5G36360, RAC10,
AT2G42365, CSN5B, LHCA4, AT4G35840, AT5G53110, AT5G62140, AT3G43430, AT5G16286, AT1G64450, AT1G61180, RPI2, PECT1, GH9B1, AT1G75920, AT1G27290, AT3G18600, GDC1, AT1G25175, AT3G57200, AT1G61065, AT2G41780, AT3G44718, HSA32, chr31, GL3,
AT4G16105, MSR1, AT1G71150, AT3G04190, LUP5, AGL99, BBX26, AT5G01849, AT3G18050, KCO3, PBRP, AT1G50680, AT3G52330, AT1G03620, AGO3, VLN2, AT4G10820, PEPKR1, AT3G23255, AT1G30475, AT3G15930, AT3G30300, RABA1g, AT4G38350, EMF2,
AT4G16540, ALIS1, AT1G53340, AT1G02575, AT4G31100, ECT6, AT5G40382, AT3G58520, AT5G65740, AT5G59230, CYP71B37, ABCB28, AT2G32340, AT1G15320, TEM1, AT2G17785, AT5G65550, AT1G35560, AT3G07830, AT5G65170, AT4G15630, AT5G15853, ATCOAE, AT3G57710, AT2G31920,
AT3G53830, AT5G45480, AT3G28040, TOM7-2, AT2G04235, MYB13, AT3G48390, AT-IE, AT3G45390, CYSB, AT3G21600, AT5G64480, AGC1.5, AT3G06710, PUM8, TRM18, SPX4, AT4G13680, CHX9, AT2G42990, DIC2, AT5G19290, AT4G28180, AT4G30630, CYP71B19,
AT1G21835, AT3G10430, BT2, UMAMIT34, UBP26, AT5G16070, AT5G46070, BXL3, AT3G54970, YUC8, AT4G37090, NodGS, VIIIA, AT1G33230, APG8H, AT1G14250, AT1G76994, AT5G44440, WOX8, AT1G29370, AT2G02410, NAC041, AT4G13590, FIM1, AT5G42560,
AT5G22760, ELF4-L2, AT2G25500, AT5G53220, AT2G04100, AT3G17380, XPB2, KCS2, PSK6, AT1G49830, AT4G32140, APRL7, AT3G45950, AT5G38890, AT2G46490, AT1G52630, AT3G59230, WNK5, TPK2, CGA1, AT3G16175, ERL1, WOX10, AT2G26355, MIR394b,
AT3G42725, TUB5, SCO1, AT4G26880, bZIP4, AT4G29990, AT3G01580, AT1G20810, PP2-A3, AT3G50650, AT2G25300, AT1G31130, BOB1, AT2G04031, AT2G17845, AT5G03705, AT3G48140, AT5G10190, GAUT7, AT2G36290, DAZ3, PGL34, AT2G35330, AT3G24614, AT1G80940,
AT1G64628, MIR846, AT3G59580, ALG12, AT5G28320, TIC40, AT1G15350, AT4G04180, AT3G05940, AGP25, MSD1, BRIZ1, AT1G79090, AT1G66460, AT1G26900, MUB2, AT5G59970, AT4G09890, PCS1, AT5G38620, AT5G29624, AT3G62097, ARF19, NAC2, AT4G04221,
RCA, AT5G58200, AT1G51910, AT2G16018, AT5G61550, AT2G19940, AT3G29310, AT5G23380, AT5G51150, AT3G53930, BETA-OHASE 2, AT5G03700, AT1G05540, GR, AT2G16245, CLC2, GPAT3, AT2G32040, ABCB23, AT1G34860, AT5G24810, ABCG21, NRAMP3, PEX10, AT3G27770,
ENOC, AT5G53030, AT3G14540, AT2G28625, AT3G56220, WIP3, NAC3, AT3G21690, AT5G17210, AT3G57740, AT2G27950, AT5G49280, AT2G39130, CESA2, AT1G68580, AT5G42223, NAC062, LHCB2.1, AGL89, AT5G18950, AT2G02610, DPE2, AT1G44790, AT5G40155, AT3G01270,
AT1G43900, BPM4, PUM14, SNG1, MES11, SNF4, AT5G47180, GMII, GulLO7, AT2G45360, PSBP-1, SYP32, TOM22-V, AT3G29075, scpl30, PGP10, HIPP22, AT4G14270, AT1G66100, AT3G61118, AT2G28590, AT2G16835, NTF2B, AT3G19950, BCE2,
AT2G25330, AT1G35537, AT5G65400, AT3G15810, APRR4, TRM34, GA20OX2, GSR 1, AT5G64870, AT3G56520, AT1G66450, AT2G37510, AT1G02260, AT5G65130, CKX1, RLP3, AT1G13360, PTL, TBL24, ERF9, AT5G44860, AT1G50910, AT3G04020, AT1G05870, AT1G14480,
AT1G26540, AT1G60913, ATE2F2, AT3G49200, AT3G53170, ATVPS33, RGE1, MAPKKK21, SNI1, AT3G52320, P40, EMB2820, AT4G38550, AT3G11530, AT5G41530, AT5G62260, AT1G50890, AT3G58035, AT1G21480, SIP1A, POK2, CDS1, AT4G36680, AT5G18740, PMR5,
AT4G38545, PUB43, CIPK19, MIR167d, AT5G01445, AT3G08610, AT2G20230, AT1G15290, AT4G18725, AT2G17160, AT1G52695, AT1G04560, SPP1, AT1G48698, CAT2, SCPL27, AT3G10860, HUB1, GH9C2, AT5G65440, HS1, AT5G50990, AT1G36050, ZFHD1, AT5G57570,
AT4G37830, AT1G05250, AT5G02730, PXN, TIP5;1, AT4G27100, AT1G18780, FXG1, SUVH3, AT5G23250, AT1G05350, AT5G49700, AT2G13665, AT4G21110, AT1G53430, AT3G53810, TAF2, AT1G02610, AT2G25800, AT5G12190, G3Pp2, KCS20, AT3G46380, MLP34, AN,
CEL3, AT1G75560, RPSAb, AT1G13910, RAD54, BLOS2, AT3G45310, AT3G11380, AT2G23148, AT2G12190, COI1, LCR36, TCTP, AT1G74290, AT2G41233, AT4G29790, AT4G11030, AT3G62500, AT2G34030, TT5, AT3G26380, AT5G61800, TRM7, NRPB3, AT4G00280,
AT3G43470, MYB74, AT5G11840, AT1G10865, AT4G33310, AT2G04280, AT1G79170, AT4G39630, AT5G42430, AT1G05710, AT3G53040, AT3G02610, NSH3, cpHsc70-2, AT1G63350, SQE2, AT1G55200, AT1G72160, AT5G64790, AT1G76470, AT2G27730, AT5G07572, AT1G23750, AT3G51670, AT2G21430,
AT2G22760, EMB2217, UNE15, CHX6A, TRM25, AT5G14011, AT3G45840, AT1G69470, AT1G55040, AT1G74929, AT5G38670, AT4G03260, AT3G22750, TCH4, AT4G33145, HAI1, AT4G31020, AT1G17150, DCAF1, AT5G40690, NSF, rpl16, RAD23D, AT3G47800, PSY1,
ARAB-1, LUT1, AT3G43220, AT2G20790, AT2G30720, AT5G55060, AT3G61111, ATCG00110, AT2G21980, AT4G11730, AT4G02370, AT3G49540, RHL1, NRAMP2, AT5G19190, AT5G12310, AT1G49450, AT3G09250, AT1G20210, DWF4, AT2G26160, AT5G57565, AT1G10880, AT2G15450, KT1,
AT1G24440, PRK6, AT4G02005, AT1G11560, AT3G15680, LHCB3, AT3G02065, AT4G32060, AT3G05165, AT1G18745, CSLD6, AT3G17400, AT5G15080, AT4G32160, NRAMP1, AT3G20010, PRK1, MIR164b, AT1G05720, NTL, AT3G48205, AT1G10660, AT3G05230, AT2G09970, PSKR2,
UPL1, AT1G50780, AT4G13580, AT5G37530, CAC2, OFP1, RNS2, ADH1, AT3G18291, RALFL13, AT2G15130, EDA32, AOP1, AT2G41610, AT1G16635, AT3G57940, AT3G09850, CXIP1, WRKY47, CYP71B17, AT5G51980, AT1G48750, ATJ1, AT1G58400, CYP71B23,
AT5G37290, AT3G17070, HA2, ATCG00400, AT1G43690, AT5G23903, AT5G41250, AT2G43370, HDA9, MLO4, sks18, AT5G38820, AT2G47250, CSN6A, AT2G03350, PMT2, AT3G01175, AT1G05840, AT4G34419, AT59, AT3G58020, SCRL20, KIPK, YSL3, UBQ10,
MIR472, AT3G13500, AT1G61890, AT1G24735, AT1G43630, PCR1, EIF4A-2, AT4G02550, AT1G56520, AT1G34830, AT5G24480, AT2G22380, AT2G31460, AT1G06860, AT1G01225, AT1G03590, AT5G10960, AT4G17850, AT5G46430, AGP18, AT1G34850, AT1G21000, AT5G21130, LBD28, AT3G17500,
AT2G35030, AT5G45590, MUB1, AT5G24390, MED22B, AT1G30974, AGL43, MPK3, ATZW10, GBF4, AT3G45820, CYP72A11, AT5G42310, ARPC3, CIPK20, AT5G50630, AT5G28620, AT5G63300, AT1G36942, AT5G22960, AT5G18245, AT1G29060, AT1G80930, IRX14-L, NF-YA9,
AT1G35710, AT2G17630, AT2G31690, AT5G04440, UMAMIT36, AT1G49840, DXR, AT1G43765, AT4G32240, AT1G52857, AT5G12460, AT4G22758, AT3G04490, ALDH3H1, ndhC, AT3G20200, CYP86C3, AT5G37250, AT2G24680, AT1G40087, ARO1, AT2G19910, MTN1, AT1G07170, AT1G60420,
AT2G19460, AT2G27590, AT4G04953, DTX35, FRO1, ERF53, MYB96, AT2G29910, emb1644, AT5G05020, AT4G28070, AT1G72940, TUB7, AT4G03120, emb1997, AT1G24230, AT3G10195, SULTR1;3, GSTF3, AT1G24380, SSE1, BRL3, AT5G11970, AT5G38990, AT5G27300,
AT1G60230, EXLA2, AT2G42110, NCED5, AT2G21160, LOH2, AT3G12620, AT2G31035, AT5G02610, CRL1, SRS6, AT2G36330, AT2G46160, NAC073, AT3G18420, AT1G36730, AT4G37022, AT3G63320, AT1G23720, AT5G55890, PYR4, AT5G11000, AT4G27480, AT3G53590, AT4G36970,
AT1G79570, AT5G66580, AT5G01910, DAG1, AT1G19880, G3Pp4, AT1G66920, AT5G62360, SUR1, EMB1444, MBP1, EMB1025, AT1G10280, MIR166e, AT5G18475, SQS1, BIG, AT5G50910, BGLU36, AT2G34150, AT5G12850, SPI, NRP2, AT5G03250, AT3G03510,
AT1G76700, AT3G16180, AT4G02870, AT5G15070, AT5G36730, AT3G51200, AT5G43450, AT5G03435, AT3G59455, AT5G63952, CDKC2, TTA2, MRL7-L, AT2G32320, AT3G08762, SETH2, AT5G47070, AT2G36053, AT5G48790, GOA, AT3G11385, WRKY18, NUDX19, AT5G57060, TOC132,
eIF6B, AT3G13277, MLS, AT5G53330, AT5G52750, BIA1, AT5G02360, AT3G62370, AT3G21480, AT1G63055, AT4G16695, SNL2, HAM2, AIM1, AT2G05420, AT5G60022, CRL, AT5G42325, EPR1, AT5G62350, PTI1-4, AT5G17523, AT2G12875, AT5G36820, RH8,
AT1G26650, GN, POM1, AT4G14622, AT3G01250, AT2G17055, AT3G08990, KCS8, AT4G38781, NF-YA10, AT5G48990, PAE1, AT3G59440, AT4G10470, AT5G53960, AT1G54280, AT3G12915, AT1G03103, NIP4;1, STOMAGEN, PME5, CDKB2;1, AT5G38500, AT1G61700, NET2B,
AT2G18600, AT4G19890, AT3G04470, AT1G48090, AT5G37620, GT72B1, AT2G26470, AT4G11845, AT5G25940, AT5G11820, MEO, SPL4, AT4G13500, CRK18, AT3G25910, MSI1, AT3G10770, AT1G34200, AT3G14890, AT2G43270, VAR2, NF-YB2, AT5G42720, AT5G54560, AT3G46480,
AT4G22850, AT5G38510, AT1G76480, EXO70G1, CML38, AT3G46600, SRS2, AT3G04930, ELF8, EDS16, GLR2.2, AT3G48675, VPS20.1, GRP16, AT3G50570, AT5G55460, AT2G45930, APO3, AT2G28690, NSP1, AT5G37230, GPCR, AT3G47080, AT5G09960, AT2G35090,
ACBP1, AT1G68070, AER, AT2G07705, AT1G78790, AT5G51160, AT3G04170, AT5G64430, SKIP2, AT1G03180, MDH, SAR3, DHAR1, AT1G20380, AT2G25410, AT5G61520, NAC048, RPK1, Rap2.6L, AT2G32430, PRK4, AT2G27310, AT5G65290, AT1G57860, AT5G44500,
AT5G38710, AT3G18500, AT1G10340, SLD2, AT1G51055, AT4G18150, HB26, AT1G23640, AT3G03270, AT3G17430, LHCB4.3, PPD6, AT1G77700, NAC100, CIP4, AT4G38120, NCLPP7, AT1G43770, AT3G02030, pde191, AT5G45440, AT5G21125, AT3G46360, AT2G15440, AR791,
PUB38, AT1G64710, AT3G57950, CHX17, CB5LP, AT3G05620, AT1G20500, AT5G27170, AT3G55900, SCAR2, AT5G53850, AT2G37670, EGY3, TUB4, AT1G70900, AT3G01030, AT3G07340, AT4G06688, NAC093, GPAT4, AT5G65609, AT2G35130, DA1, AT1G75620, FRO7,
AGL6, AT5G37550, AT2G18270, AT1G08940, RABG3A, AT3G02555, AT1G33475, AT1G74580, AT5G35090, AT1G70944, AT4G29950, AT1G74400, TPPI, AT5G10920, HTB1, AT1G14730, AT2G14288, FAF1, AT1G58725, AT3G20155, AT5G14850, RPS5B, AT2G18560, AT1G52560, RGA1,
CUL4, AT3G29040, SEP1, AT5G40400, AT1G66300, AT3G21620, AT3G24760, UPS3, AT1G72600, AT5G62820, AT5G51510, AT5G44050, AT5G36690, AT5G20045, AT1G17940, AT4G03010, ABCI19, CYP89A9, AT2G31215, AT3G59000, HK3, AT5G63150, AT4G23680, AT2G32315, SPT,
AT3G18790, AT1G49032, AT1G10720, AT5G26680, AT4G08140, emb2737, AT3G21470, AT3G63380, AT2G14440, AT2G27720, AT5G38490, GPAT6, UBP16, SDT, BCAT4, AT3G12170, NUDX25, OFP17, AT5G66211, HSF4, AT4G24340, GSTU3, PAP20, KCO5, AT1G60130,
AT3G15585, MSL10, AT5G01881, AT2G03290, AT4G05040, AT5G63100, ERF13, AT2G19582, AT3G06620, AT1G13040, PMSR1, AT4G30600, AT2G18420, CSP41A, bHLH104, ROPGEF2, AT3G57000, AT3G04410, AT5G28642, WRKY36, AT5G25870, MIR390a, AGL92, AT1G03350, sks17,
AT1G77525, AT3G02125, AT1G05220, RID3, AT5G52740, AT3G14040, AUG2, AT3G06145, GLP7, AT1G33320, SHM3, VIM5, UGT71B8, AT5G63500, AT3G17230, AT3G57600, AT4G06536, AT5G46417, PAP12, NAC047, AT3G56840, AT3G27210, GAUT3, NOXY2, AT2G25450,
AT2G41250, CYP710A2, AT2G44200, AT4G10910, AT1G74860, AT3G46570, UNE5, FHIT, AT1G45010, AT2G43090, AT5G53100, FER4, TPR7, AT2G46995, AT4G22050, AT5G36470, AT3G58220, AT4G16745, AT3G20395, AT2G18480, MBR1, AT5G42320, RLP52, GSL10, AT1G25360,
AT5G66840, AT5G02970, WOX14, MAA3, AT1G68360, SEC22, AT5G47290, ABCB27, AT1G43010, LCR9, KMS2, AT4G31360, IOS1, AT3G07850, AT4G01883, AT5G52980, AT1G36970, AT1G66640, AT2G17033, OXA1, AT5G64640, AT4G13040, emb2410, AT3G07400, AT3G53960,
CRY1, CKL2, AT4G14290, TRN1, AT2G34224, AT5G60060, AT5G05300, AT2G02370, HMA2, AT5G61220, AT5G36810, PUM11, AT5G17980, AT4G38495, AT2G20616, AT5G58300, AT3G46110, AT1G67640, ELP6, AT1G63530, AT3G30391, GRF5, PLAT1, RCY1, MYB305,
AT4G18230, EDA25, PI4K GAMMA 4, AT5G17000, AT5G23665, AT4G31960, AT3G49980, SMO1-2, AT3G43890, MYB14, AT1G49200, AT3G25719, AT4G14368, AT2G39320, AT5G56060, NF-YC1, AT3G52570, NAC13, PPOX, AT5G42880, CDC20.3, PYL10, AT2G27390, AT1G06880, AT1G50790,
AT2G19260, SAC9, AFB3, SUVH1, AT5G66817, KUF1, AT5G40880, AT5G62576, AT1G78250, GlcNAc1pUT2, SPPA, PP2CG1, CYP706A4, ALDH10A9, AT1G78060, TCP3, rps3, EIF2 BETA, RPB5D, OVA1, AT3G43153, AT4G19070, AT5G52220, AT2G32275, AT1G77230,
AT1G73490, AT3G13226, NRPD7, AT5G48175, AT3G27350, CRK15, AT2G33585, AT1G20040, AT3G17365, GSTU22, MYB54, LAC1, AT1G76370, AT1G71530, AT5G43030, AT1G09870, DER2.2, AT4G39745, TBL22, GLIP7, AT1G56040, AT5G11930, AT1G27260, AT2G04925, AT1G66720,
AT1G30170, AT1G30200, AFB5, AT5G61890, AT5G37140, AT4G09310, NUDT11, AT1G13640, AT1G43810, AT5G04910, AT2G23110, BRM, PLDALPHA1, MTM1, AT5G35995, AT4G05523, AT5G46560, AT4G01760, AT3G22720, AT3G23325, AT4G10550, AT4G23860, ABCG1, AT1G16500, AT1G06210,
AT4G03435, AT2G22400, HA7, AT3G48550, AT5G58610, GDU1, AT1G64610, AT4G34480, AT2G38695, YLS2, AT5G36450, AT1G51520, ABCB17, OWL1, AT2G04795, AT2G24650, AT5G20310, AT1G69130, AT3G02468, AT2G02550, AT3G12730, AT2G07754, ECR1, AT1G75000, AT5G25102,
GAUT9, KAB1, PSKR1, BEH2, AT1G07870, AT3G12440, AT5G15270, AT3G56180, AT5G42470, ACT3, AT4G32700, VDD, AT5G65520, AT3G13403, CYSD1, SNM1, AT3G48440, AT3G45730, AT5G59140, AT1G54840, DUF2, AT1G15120, PERK4, RHA1, SVL3,
AT1G72510, APS3, AT5G02570, AT4G16550, AT2G39445, AT3G55890, PGSIP3, bHLH11, AT1G66630, AT3G05050, AT5G10060, AT1G34820, PDF1.2c, CUC1, JAZ11, PHB6, ARO4, THFS, CPSF30, AT2G03380, AT4G06701, PAF2, CDI, HCF101, NAC090,
AT5G16930, BIK1, CYCA2;1, ZW9, HB30, AT5G42960, AT1G44010, AT5G41612, AT4G03460, AT1G04430, NOI, AT3G22350, AT4G19645, AT2G40500, UPL2, AT1G49715, scpl40, AT4G10730, ROPGEF5, NF-YB7, JMJ14, AGL24, AT5G11090, VPS25, ROXY2,
AT4G27840, SRO3, SEP2, AT2G47320, AT1G10585, MBR2, AT1G18990, NAKR2, AT5G36410, AT4G31340, EXL5, AT2G15345, FIP2, AT4G28085, HK1, AT1G60680, AT2G18070, AT5G14610, AT3G57910, AT4G04404, PRR9, AT5G56730, LARP6b, AT3G05675, GB1,
AT1G53690, MYB76, AT3G59780, AT4G13060, AT5G17160, AT3G11770, AT3G28540, VAMP724, AT5G40810, ACR8, AT4G37530, PIL1, AT5G59613, AT4G16442, AT5G40250, AT5G47060, AT5G27980, CUL2, AT5G52450, AT1G24560, AT2G43440, DEL3, AT3G10440, AT1G18820, AT1G07050,
AT1G30280, AT5G36662, AT1G69070, AT1G75295, AT5G60290, AT5G45490, SMP1, AT1G77280, AT1G06050, AT3G28200, SGR4, AT1G55360, AT3G28430, ACA9, XTH32, CYP89A5, AT4G30690, RAB7A, TIL2, AT5G09880, AT4G31490, AT2G36325, AT4G22235, CYP705A30, AT5G17190,
XLG1, MYB58, G18F, AT1G44941, AT1G67300, PRR2, NF-YA7, SC3, AT2G46567, AT5G13600, AT1G62970, HAT9, AT1G24330, AT3G19460, AGL46, AT2G35040, AT5G45560, AT3G24150, AT5G13780, MUR4, AT2G20142, AT5G55210, XDH1, TAF5, AT5G25415,
RBL14, AT5G07571, AT1G48650, NOA1, CLPX, UMAMIT41, AT3G17100, AT5G36657, AT5G56920, LCR85, AT5G39220, AT2G46495, MVD1, LARP1b, DUF6, AT3G04600, AT1G18740, AT3G61827, AT1G65120, AT5G53800, AT4G39750, VEL1, AT1G68440, NIK2, GA20OX3,
AT3G01322, ARL1, AT4G40080, AT3G23270, NRPB8A, AT2G40050, OHP, AT3G53050, CYP71, HAM3, BBX31, FRO3, CID8, MYB77, AT3G59490, AT5G17530, CYP93D1, AT3G20490, MMD1, PAF1, AT1G03400, AT1G15970, TCP4, AT2G43690, ADK1,
AT5G60170, AT1G05780, HB4, AT5G52605, SYP81, AT4G24970, AT4G25300, AT4G26060, AT1G21475, AT1G47655, AT5G23100, ARPC1B, AT5G50500, ABI2, AT5G08520, AT5G39640, AT4G16940, Cpn60alpha2, CID4, AT3G63460, TOC64-III, AT5G44569, HSFA1E, AT4G24950, AT5G02440,
AT3G04270, AT5G59530, AT4G15755, PIL5, RIC3, AT3G46658, CAX3, AT3G61420, AT4G19360, AT2G37930, AT1G32928, AT3G62120, GAD2, sks10, DGL, AT1G63600, AT4G33120, TMN7, SCL8, AT5G63290, AT1G64530, AT3G54130, GAMMA-ADAPTIN 1, EMB2743, AT1G11684,
PUB22, RAN3, AT1G55830, ACR7, Hsp70b, AIG2L, AT2G40815, HB21, AT3G48980, AT4G24290, AT1G49520, AT1G04945, AT2G32310, TOM3, MBD8, LURE1.1, AT1G72140, AT1G50770, CDT1A, AT1G65270, CPK28, MPK15, FMO GS-OX5, AT2G14070, AT4G19520,
AT2G37478, AT5G42290, AT5G42760, AT2G20597, PERK11, ASD1, MSRB7, AT2G45840, AT5G35200, AT2G44581, AT2G33160, AT1G15810, AT5G39880, RLP13, UMAMIT17, LCR57, ATX1, AT5G39580, GEX3, AGO5, AT1G34805, CK1, NAD-ME1, AT2G37520, AT2G36916,
SHA1, AT4G20320, AT5G63087, AT1G15710, AT1G27750, CHC1, AT1G32930, AT1G11592, AT4G21460, AT1G64340, AT1G74510, ABCC3, XCT, PMZ, AT4G02540, ATRPAC42, AT1G31520, AT1G16515, AT5G18400, UVH6, WNK9, MIR396b, AT1G28500, AT1G76720, RGTB2,
AT5G55140, AT1G11940, mSFC1, AT5G36739, AT3G07570, AT3G57100, AT2G03180, UMAMIT26, AT3G61826, TRM20, AT5G55220, FAD5, AT3G54625, AT3G50590, AT1G34800, AT5G58784, CMPG1, AT1G62610, TGA9, AT5G49960, LTL1, AT5G43745, AT2G11620, RLP46, AT5G47150,
FUG1, AT4G38710, AT2G33690, QWRF4, AT1G79060, AT3G27150, AT1G31950, HMT-1, AT2G38900, CYP71A20, AT5G43140, AT5G03110, AT1G17520, CAND1, AT1G09995, AT3G09730, MC8, AT5G06740, ABCA1, AT1G63060, AT2G46200, PAKRP1, AT1G14630, PPX2, AT1G68860,
FAB1C, AT5G06220, AT5G13090, NAC046, AT5G51800, AT1G29840, AT3G09440, AT5G18320, NET1B, AT5G39030, AT3G24460, MAN5, AT5G36160, BAT1, AT2G37690, AT3G56408, RAN1, RALFL27, AT1G55152, AT4G38780, ANNAT2, AT5G22180, KCS5, AT2G15960, AT5G13845,
AT3G29305, AT1G70970, AT3G24840, AT4G19330, AT1G69825, Kin3, SCPL51, PCK2, AT1G80540, SWEET17, AT4G18520, UNE16, AT5G22600, AT1G55270, MYB107, AT3G10240, IQD10, AT3G03230, AT1G76120, AT3G47510, AT5G08240, TIF3H1, J3, IRE, AT4G12115,
AT1G03340, AT1G30282, AT4G28150, AT5G40600, AT1G09620, AT1G56050, CR88, AT1G79020, AGP40, AT4G03811, UBP11, AT5G51220, AT1G52440, PIN7, CLPP3, OSM34, AT5G18760, AT3G28140, AT3G19340, AT5G56410, AT5G45990, AT1G48953, AT4G14740, AT5G18085, AT1G49610,
AT1G51160, NIK1, AT5G42330, PUB4, AT5G65530, AT4G09660, CKX2, DEG16, ETFQO, RPL18AA, CYCB2;3, BMY2, RLK, AT1G29950, AT3G13580, EX2, AT5G35631, AAPT1, GTR2, AT2G31620, AT1G10980, ROF1, AT3G42860, AT4G01910, SDG16,
AT2G06025, AT5G13070, AT5G65220, AT5G12930, AT4G10030, AT3G56470, AT1G80170, Tic32-IVa, AT3G62580, CYP81D6, AGL93, PHV, AT3G42728, AT1G80470, AT1G64583, RTFL2, AT3G25577, AT2G30120, AT5G06730, NAPRT2, AT2G27660, AT4G28930, EMB2016, HEI10, AT1G77855,
CPR1, AT3G61210, ERD6, ICK1, AT1G21380, DYL1, AT1G43980, AT1G21010, AT3G11720, AT3G49160, AT2G42485, EXGT-A3, AT1G54530, AT5G21080, AT4G27250, DOX1, AT1G28580, AT3G22080, NAS3, PUR5, AT4G09950, AT4G04423, AT3G12977, AT3G05730, NAGK,
AT2G07760, WNK2, SIB2, cPT8, AT1G79080, HCC2, AT1G05240, RR14, AT5G40040, DAR6, AT4G32480, FTSH8, ANT1, MED6, CLE27, AGP13, LOH1, AT1G58602, HEN1, AT3G05545, AT3G09085, AT5G58120, LUL4, CNGC9, AT5G52890,
AT1G32860, PSY1R, AT1G80290, AT5G36320, AT2G38995, AT3G30280, RIC7, AT4G36808, AAE13, AT1G71940, AT5G65925, ELF4, AT3G10790, CXE12, ABO3, AT5G48775, AT3G46760, AT5G57181, RHM3, AT1G22930, IDH-III, emb1473, AT5G26270, AT3G19080, AT3G05470,
NRPB7, AT3G17410, BPM1, EXO70C1, RHS8, AT2G25355, AT4G02620, AT3G12100, AT5G01734, AT5G53205, AT2G09990, AT2G33793, ADC2, PIP5K5, ABCE2, AT3G19595, AT5G47590, AT4G13990, AT5G45920, AT4G19760, ERF3, AT5G14720, AT5G11910, AT5G24000, MIR832,
FLA10, BGLU46, TPR1, AT3G57062, AT1G09060, AT1G64180, BON2, AT3G17750, AT2G18900, TLP3, CPT, RD22, AT5G43830, PEX19-1, AT1G65200, NUP155, BZIP27, AT5G19250, AT5G23170, MC3, AT5G19930, GLR2.7, AT3G26085, AT3G60790, NOL,
AT5G10650, MIR868, RLP38, GAD, COBL11, AT1G54770, AT2G41150, AT1G63855, AT4G02655, AT1G63205, AT2G18110, AT3G26820, AT3G59470, CYP71B32, ATMDAR2, AT2G26800, AT5G01215, AT2G24600, AT1G06720, AT3G25720, AT3G13175, AT2G33360, PPR596, AGP5, AT1G20120,
RAB1A, AT1G70600, AT5G05210, AT3G25573, hemf2, AST91, RHF1A, AT1G06149, AT5G51420, AT5G38850, MYB48, AT5G12150, AT2G24440, AT3G51410, AT4G31330, AT2G14700, PDE331, BGLU3, CRK38, AT1G14680, AT3G57470, AGO9, AT1G22790, AT2G26110, AT3G29690,
MSRB9, ARAC9, ACA2, ZWI, NFS1, AT1G10350, RCI2B, ECA2, AT5G03745, AT2G43280, AT4G12750, AT4G14420, SCRL4, AT1G05150, AT1G04570, RIC6, AT2G02640, AT1G29310, INH3, FAS1, AT1G72950, MTP11, FH8, UBC13, PLC1
